Pathway: D-Amino acid metabolism - Rhizobium rhizogenes K84
KEGG pathway ara00470
Organism: Rhizobium rhizogenes K84 (Prokaryotes > Bacteria > Alphaproteobacteria > Rhizobium)
Genes are placed on KEGG's reference pathway by orthology. The organism may not use every step.
Class: Metabolism > Metabolism of other amino acids

## Hydroxyproline degradation, trans-4-hydroxy-L-proline => 2-oxoglutarate (module M00948, partly present)
1) Hydroxyproline <=> cis-4-Hydroxy-D-proline (R03296, EC 5.1.1.8). Catalysed by 4-hydroxyproline epimerase: Arad_8151.
2) cis-4-Hydroxy-D-proline => 1-Pyrroline-4-hydroxy-2-carboxylate. Reaction R11428. No gene is listed for this step.
3) 1-Pyrroline-4-hydroxy-2-carboxylate => 2,5-Dioxopentanoate. 1-Pyrroline-4-hydroxy-2-carboxylate + H2O <=> 2,5-Dioxopentanoate + Ammonia (R02280, EC 3.5.4.22). Catalysed by 1-pyrroline-4-hydroxy-2-carboxylate deaminase: dapA (Arad_9101).
4) 2,5-Dioxopentanoate => 2-Oxoglutarate. 2,5-Dioxopentanoate + NADP+ + H2O <=> 2-Oxoglutarate + NADPH + H+ (R00264, EC 1.2.1.26). Catalysed by 2,5-dioxopentanoate dehydrogenase: Arad_4081.

## Further reactions
  D-Ornithine <=> 5-Amino-2-oxopentanoic acid. D-Ornithine + 2-Oxo acid <=> 5-Amino-2-oxopentanoic acid + D-Amino acid (R02459, EC 2.6.1.21). Catalysed by D-alanine transaminase: dat (Arad_2269), dat (Arad_7091).
  D-Arginine <=> 5-Guanidino-2-oxopentanoate. D-Arginine + 2-Oxo acid <=> 5-Guanidino-2-oxopentanoate + D-Amino acid (R02924, EC 2.6.1.21). Catalysed by D-alanine transaminase: dat.
  L-Alanine <=> D-Alanine (R00401, EC 5.1.1.1). Catalysed by alanine racemase: alr (Arad_1645), alr (Arad_8336).
  D-Alanine <=> Pyruvate. D-Alanine + 2-Oxoglutarate <=> Pyruvate + D-Glutamate (R01148, EC 2.6.1.21). Catalysed by D-alanine transaminase: dat.
  D-Alanine => D-Alanyl-D-alanine. ATP + 2 D-Alanine <=> ADP + Orthophosphate + D-Alanyl-D-alanine (R01150, EC 6.3.2.4). Catalysed by D-alanine-D-alanine ligase: ddlA (Arad_1819), ddlB (Arad_2991).
  D-Alanine <=> Pyruvate. D-Amino acid + Pyruvate <=> 2-Oxo acid + D-Alanine (R01344, EC 2.6.1.21). Catalysed by D-alanine transaminase: dat.
  L-Aspartate <=> D-Aspartate (R00491, EC 5.1.1.13). Catalysed by aspartate racemase: Arad_2875.
  D-Glutamine => D-Glutamate. D-Glutamine + H2O <=> D-Glutamate + Ammonia (R01579, EC 3.5.1.2). Catalysed by glutaminase: glsA (Arad_2601); phosphoribosylformylglycinamidine synthase subunit PurQ / glutaminase: purQ (Arad_2577).
  D-Glutamate => UDP-N-acetylmuramoyl-L-alanyl-D-glutamate. ATP + UDP-N-acetylmuramoyl-L-alanine + D-Glutamate <=> ADP + Orthophosphate + UDP-N-acetylmuramoyl-L-alanyl-D-glutamate (R02783, EC 6.3.2.9). Catalysed by UDP-N-acetylmuramoylalanine--D-glutamate ligase: murD (Arad_2998).
  N-Acetyl-D-glutamate <=> N-Acetyl-L-glutamate (R13097, EC 5.1.1.25). Catalysed by L-Ala-D/L-Glu epimerase / N-acetyl-D-glutamate racemase: Arad_7097.
  L-Glutamate <=> D-Glutamate (R00260, EC 5.1.1.3). Catalysed by glutamate racemase: murI (Arad_2609).
  D-Phenylalanine => Phenylpyruvate. D-Phenylalanine + H2O + Quinone <=> Phenylpyruvate + Ammonia + Hydroquinone (R01374, EC 1.4.5.1). Catalysed by D-amino-acid dehydrogenase: dadA (Arad_7296), Arad_7416, dadA (Arad_8335).
  D-Phenylalanine <=> Phenylpyruvate. D-Phenylalanine + 2-Oxoglutarate <=> Phenylpyruvate + D-Glutamate (R01582, EC 2.6.1.21). Catalysed by D-alanine transaminase: dat.
  LL-2,6-Diaminoheptanedioate <=> meso-2,6-Diaminoheptanedioate (R02735, EC 5.1.1.7). Catalysed by diaminopimelate epimerase: dapF (Arad_4405).
  meso-2,6-Diaminoheptanedioate => L-Lysine. meso-2,6-Diaminoheptanedioate <=> L-Lysine + CO2 (R00451, EC 4.1.1.20). Catalysed by diaminopimelate decarboxylase: lysA (Arad_4200), lysA (Arad_8234).
  D-Lysine => 6-Amino-2-oxohexanoate. D-Lysine + 2-Oxo acid <=> 6-Amino-2-oxohexanoate + D-Amino acid (R02851, EC 2.6.1.21). Catalysed by D-alanine transaminase: dat.

## Compounds on the reference map, across all species
Pyruvate; L-Glutamate; 2-Oxoglutarate; Oxaloacetate; Glycine; L-Alanine; L-Lysine; L-Aspartate; L-Arginine; L-Glutamine; L-Serine; L-Methionine; L-Ornithine; L-Phenylalanine; Acetaldehyde; L-Cysteine; D-Alanine; Putrescine; L-Histidine; L-Proline; Phenylpyruvate; L-Threonine; D-Glutamate; D-Aspartate; 5-Aminopentanoate; 2,5-Dioxopentanoate; D-Ornithine; N-Acetyl-L-glutamate; LL-2,6-Diaminoheptanedioate; meso-2,6-Diaminoheptanedioate; UDP-N-acetylmuramoyl-L-alanyl-D-glutamate; D-Lysine; D-Serine; D-Proline; D-Arginine; D-Cysteine; D-Glutamine; D-Threonine; D-Methionine; D-Alanyl-D-alanine; 5-Amino-2-oxopentanoic acid; Hydroxyproline; 4-Methylthio-2-oxobutanoic acid; Bacitracin; Cadaverine; D-Lombricine; 5-Oxo-D-proline; D-Phenylalanine; N-Phospho-D-lombricine; 6-Amino-2-oxohexanoate; 2-Amino-4-oxopentanoic acid; cis-4-Hydroxy-D-proline; 1-Pyrroline-2-carboxylate; 5-Guanidino-2-oxopentanoate; 5-D-Glutamyl-D-glutamyl-peptide; (2R,4S)-2,4-Diaminopentanoate; O-D-Alanyl-poly(ribitol phosphate); 1-Pyrroline-4-hydroxy-2-carboxylate; D-Alanyl-alanyl-poly(glycerolphosphate); (2R,5S)-2,5-Diaminohexanoate; N-Acetyl-D-phenylalanine; 2-Amino-5-oxohexanoate; Linatine; 2-Oxo-4-hydroxy-5-aminovalerate; Pyrrole-2-carboxylate; D-Histidine; Staphylopine; (2S)-2-Amino-4-{[(1R)-1-carboxy-2-(1H-imidazol-4-yl)ethyl]amino}butanoate; N-Acetyl-D-glutamate

## Related pathways
  Glycolysis / Gluconeogenesis; Citrate cycle (TCA cycle); Alanine, aspartate and glutamate metabolism; Glycine, serine and threonine metabolism; Cysteine and methionine metabolism; Lysine biosynthesis; Lysine degradation; Arginine and proline metabolism; Histidine metabolism; Phenylalanine metabolism; Peptidoglycan biosynthesis; Pyruvate metabolism
